# Protein modification > phosphorylation > protein serine/threonine phosphatase superfamily > PPP Fe-Zn-dependent phosphatase families > PP2A-class  phosphatase complexes > scaffold component A

Organism: Triticum aestivum
Source: MapMan bin assignment (PLAZA 5.0)

Genes assigned to this bin (3):
- LOC101669863 (serine/threonine-protein phosphatase 2A 65 kDa regulatory subunit A)
- LOC123120841 (serine/threonine-protein phosphatase 2A 65 kDa regulatory subunit A)
- LOC123103357 (serine/threonine-protein phosphatase 2A 65 kDa regulatory subunit A)

Identifier: 18.4.25.1.2.1
Parent bin: Protein modification > phosphorylation > protein serine/threonine phosphatase superfamily > PPP Fe-Zn-dependent phosphatase families > PP2A-class  phosphatase complexes
